Glycogen biosynthesis in Sinocyclocheilus rhinocerous

Class: Glycan biosynthesis. Proteins placed by automatic annotation (unreviewed entries).

Member: glycogen(starch) synthase (EC 2.4.1.11). Genes: LOC107754987 (A0A673G7Q7), ENSSRHG00000017787.1 (A0A673I6G0), LOC107731036 (A0A673JJ52), gys2 (A0A673JPC9)
  [(1->4)-alpha-D-glucosyl](n) + UDP-alpha-D-glucose = [(1->4)-alpha-D-glucosyl](n+1) + UDP + H(+) [RHEA:18549]
Member: UTP--glucose-1-phosphate uridylyltransferase (EC 2.7.7.9). Genes: LOC107757024 (A0A673FQV5), LOC107715973 (A0A673KI67), LOC107744672 (A0A673KSV3)
  alpha-D-glucose 1-phosphate + UTP + H(+) = UDP-alpha-D-glucose + diphosphate [RHEA:19889]
